Organism: Glossina morsitans morsitans. Proteins placed by automatic annotation (unreviewed entries).

Sub-pathway: D-glucuronate from myo-inositol
Step 1 of 1: inositol oxygenase (EC 1.13.99.1). Genes: D3TLA8
  myo-inositol + O2 = D-glucuronate + H2O + H(+) [RHEA:23696]

Not placed at a step:
Other members. Genes: GMOY010073 (A0A1D6UNE0)

Pathway: myo-inositol degradation into D-glucuronate (polyol metabolism) in Glossina morsitans morsitans.
